AGORA2 Barnesiella intestinihominis ERR1203957: Vitamin B6 metabolism
Organism: Barnesiella intestinihominis ERR1203957
7 reactions and 6 genes.

1. Erythrose 4-phosphate dehydrogenase (E4PD), EC 1.2.1.72
   D-Erythrose 4-phosphate + H2O + NAD+ ⇌ 4-Phospho-D-erythronate + 2 H+ + NADH  (cytosol)
   Genes: ERR1203957.contigs.RAST.CDS.748

2. Erythronate 4-phosphate (4per) dehydrogenase (PERD), EC 1.1.1.290
   4-Phospho-D-erythronate + NAD+ ⇌ H+ + NADH + 2-Oxo-3-hydroxy-4-phosphobutanoate  (cytosol)
   Genes: ERR1203957.contigs.RAST.CDS.812

3. O-Phospho-4-hydroxy-L-threonine:2-oxoglutarate aminotransferase (OHPBAT), EC 2.6.1.52
   L-glutamate + 2-Oxo-3-hydroxy-4-phosphobutanoate ⇌ 2-Oxoglutarate + O-Phospho-4-hydroxy-L-threonine  (cytosol)
   Genes: ERR1203957.contigs.RAST.CDS.2700

4. 4-Hydroxy-L-threonine synthase (4HTHRS), EC 4.2.3.1
   H2O + O-Phospho-4-hydroxy-L-threonine → 4-Hydroxy-L-threonine + phosphate  (cytosol)
   Genes: ERR1203957.contigs.RAST.CDS.2201

5. NAD-dependent threonine 4-phosphate dehydrogenase (PHTHRDH), EC 1.1.1.262
   NAD+ + O-Phospho-4-hydroxy-L-threonine ⇌ 2-Amino-3-oxo-4-phosphonooxybutyrate + H+ + NADH  (cytosol)
   Genes: ERR1203957.contigs.RAST.CDS.2510

6. pyridoxine 5-phosphate synthase (PDX5PSYN), EC 2.6.99.2
   3-Amino-2-oxopropyl phosphate + 1-deoxy-D-xylulose 5-phosphate → 2 H2O + H+ + Pyridoxine 5-phosphate + phosphate  (cytosol)
   Genes: ERR1203957.contigs.RAST.CDS.1145

7. Pyridoxine biosynthesis glutamine amidotransferase (PLPS), EC 2.4.2.-
   Glyceraldehyde 3-phosphate + L-glutamine + D-ribulose 5-phosphate(2-) → L-glutamate + 3 H2O + H+ + phosphate + Pyridoxal 5-phosphate  (cytosol)